Organism: Enterovibrio coralii. Proteins placed by automatic annotation (unreviewed entries).

Other members. Genes: ATN88_03145 (A0A135I8Q9)

Pathway: siroheme biosynthesis (porphyrin-containing compound metabolism) in Enterovibrio coralii.
